A KEGG organism pathway
Organism: Erythrobacter litoralis DSM 8509 (Prokaryotes > Bacteria > Alphaproteobacteria > Erythrobacter)
Projected from a reference pathway through KEGG orthologs, so not all of it need apply to this organism.

Reactions:
  5-Oxopentanoate <=> Glutarate. 5-Oxopentanoate + NAD+ + H2O <=> Glutarate + NADH + H+ (R02401, EC 1.2.1.20). Catalysed by succinate-semialdehyde dehydrogenase / glutarate-semialdehyde dehydrogenase: Ga0102493_111936, Ga0102493_112693.
  Glutaryl-CoA => Crotonoyl-CoA. Glutaryl-CoA + Electron-transferring flavoprotein <=> Crotonoyl-CoA + Reduced electron-transferring flavoprotein + CO2 (R02488, EC 1.3.8.6). Catalysed by glutaryl-CoA dehydrogenase: Ga0102493_111942.
  Crotonoyl-CoA => (S)-3-Hydroxybutanoyl-CoA. (S)-3-Hydroxybutanoyl-CoA <=> Crotonoyl-CoA + H2O (R03026, EC 4.2.1.17). Catalysed by enoyl-CoA hydratase: Ga0102493_111621.
  Acetoacetyl-CoA => Acetyl-CoA. 2 Acetyl-CoA <=> CoA + Acetoacetyl-CoA (R00238, EC 2.3.1.9). Catalysed by acetyl-CoA C-acetyltransferase: Ga0102493_112408, Ga0102493_11478, Ga0102493_11479, Ga0102493_11761.
  [Dihydrolipoyllysine-residue succinyltransferase] S-glutaryldihydrolipoyllysine => Glutaryl-CoA. Glutaryl-CoA + Enzyme N6-(dihydrolipoyl)lysine <=> CoA + [Dihydrolipoyllysine-residue succinyltransferase] S-glutaryldihydrolipoyllysine (R02571, EC 2.3.1.61). Catalysed by 2-oxoglutarate dehydrogenase E2 component (dihydrolipoamide succinyltransferase): Ga0102493_112183.
  Enzyme N6-(dihydrolipoyl)lysine => Enzyme N6-(lipoyl)lysine. Enzyme N6-(dihydrolipoyl)lysine + NAD+ <=> Enzyme N6-(lipoyl)lysine + NADH + H+ (R07618, EC 1.8.1.4). Catalysed by dihydrolipoyl dehydrogenase: Ga0102493_112181, Ga0102493_112514.

The pathway described above: Lysine degradation - Erythrobacter litoralis DSM 8509
KEGG pathway elq00310
Class: Metabolism > Amino acid metabolism
